Lipoprotein biosynthesis (signal peptide cleavage) in Desulfobaculum bizertense DSM 18034

Class: Protein modification. Proteins placed by automatic annotation (unreviewed entries).

Other members. Genes: lspA (SAMN02745702_01472, A0A1T4W2W5)
